Bile acid biosynthesis in Dasyornis broadbenti

Class: Lipid metabolism. Proteins placed by automatic annotation (unreviewed entries).

Other members. Genes: Cyp7a1 (DASBRO_R01217, A0A7K6HM33)
